Organism: Oryza sativa japonica Nipponbare
Source: RiceCyc 3.0 (computationally predicted pathway/genome database)

Steps:
1. L-aspartate + α-ketoglutarate => L-glutamate + oxaloacetate (EC 2.6.1.1)
   enzyme: aspartate transaminase, encoded by LOC_Os06g35540.1 (LOC_OS06G35540.1), LOC_Os02g14110.1 (LOC_OS02G14110.1), LOC_Os02g55420.1 (LOC_OS02G55420.1), LOC_Os01g65090.1 (LOC_OS01G65090.1)
   enzyme: histidinol-phosphate transaminase, encoded by LOC_Os01g55540.1 (LOC_OS01G55540.1)
2. oxaloacetate + NADH => malate + NAD+ (EC 1.1.1.37)
   enzyme: malate dehydrogenase, encoded by LOC_Os10g33800.1 (LOC_OS10G33800.1), LOC_Os08g33720.1 (LOC_OS08G33720.1), LOC_Os01g46070.1 (LOC_OS01G46070.1), LOC_Os05g49880.1 (LOC_OS05G49880.1), LOC_Os04g46560.1 (LOC_OS04G46560.1), LOC_Os03g56280.1 (LOC_OS03G56280.1), LOC_Os01g61380.1 (LOC_OS01G61380.1), LOC_Os12g43630.1 (LOC_OS12G43630.1)
   enzyme: malate dehydrogenase, glyoxysomal precursor, putative, expressed, encoded by LOC_Os07g43700.1 (LOC_OS07G43700.1)

Genes (14): LOC_Os06g35540.1, LOC_Os01g55540.1, LOC_Os02g14110.1, LOC_Os02g55420.1, LOC_Os01g65090.1, LOC_Os10g33800.1, LOC_Os08g33720.1, LOC_Os07g43700.1, LOC_Os01g46070.1, LOC_Os05g49880.1, LOC_Os04g46560.1, LOC_Os03g56280.1, LOC_Os01g61380.1, LOC_Os12g43630.1

Pathway name: aspartate degradation II

Identifier: MALATE-ASPARTATE-SHUTTLE-PWY
Synonyms: malate/aspartate shuttle pathway
Pathway class: Aspartate Degradation
Expected taxonomic range: Metazoa; Fungi
Evidence: computational
